Sterol Biosynthesis in Leuconostoc kimchii IMSNU 11154
Subsystem of EMBL GEMs Leuconostoc kimchii IMSNU 11154, a genome-scale metabolic model of Leuconostoc kimchii IMSNU 11154. It holds 6 reactions and 3 genes.
The model file names no subsystems; reactions are grouped by the subsystem or pathway that their identifiers have in BiGG, VMH, KEGG or MetaCyc, so a group may be only a fragment of its pathway.

reaction | equation | compartment | EC | gene rule | PMID
MEVK1: Mevalonate kinase  atp | ATP + R Mevalonate → ADP + H+ + R 5 Phosphomevalonate | cytosol | 2.7.1.36 | WP_013102427.1 | -
PMEVK: Phosphomevalonate kinase | ATP + R 5 Phosphomevalonate → ADP + R 5 Diphosphomevalonate | cytosol | 2.7.4.2 | WP_013102451.1 | -
DPMVD: Diphosphomevalonate decarboxylase | ATP + R 5 Diphosphomevalonate → ADP + CO2 + Isopentenyl diphosphate + Phosphate | cytosol | 4.1.1.33 | WP_013102450.1 | -
MEVK2: Mevalonate kinase  ctp | CTP + R Mevalonate → CDP + H+ + R 5 Phosphomevalonate | cytosol | 2.7.1.36 | WP_013102427.1 | -
MEVK3: Mevalonate kinase  gtp | GTP + R Mevalonate → GDP + H+ + R 5 Phosphomevalonate | cytosol | 2.7.1.36 | WP_013102427.1 | -
MEVK4: Mevalonate kinase  utp | UTP + R Mevalonate → H+ + UDP + R 5 Phosphomevalonate | cytosol | 2.7.1.36 | WP_013102427.1 | -

Genes: WP_013102450.1, WP_013102427.1, WP_013102451.1